Pathway: Nitrogen metabolism - Pseudomonas stagnisoli
KEGG pathway pstp00910
Organism: Pseudomonas stagnisoli (Prokaryotes > Bacteria > other Gammaproteobacteria > Pseudomonas)
The steps and any description are KEGG's general ones. This genome's genes are matched to them by orthology.
Only part of this genome's gene assignments is listed here.
Class: Metabolism > Energy metabolism

Reactions
  Nitrate <=> Nitrite. Nitrite + Acceptor + H2O <=> Nitrate + Reduced acceptor (R00798, EC 1.7.99.-). Catalysed by nitrate reductase (cytochrome): napA (ACOAPY_15650).
  Nitrate => Nitrite. 2 Ferrocytochrome + Nitrate <=> 2 Ferricytochrome + Nitrite + H2O (R03071, EC 1.9.6.1). Catalysed by nitrate reductase (cytochrome): napA.
  L-Glutamate <=> Ammonia. L-Glutamate + NADP+ + H2O <=> 2-Oxoglutarate + Ammonia + NADPH + H+ (R00248, EC 1.4.1.13). Catalysed by glutamate synthase (NADPH) large chain: gltB (ACOAPY_19025).
  L-Glutamine => L-Glutamate. 2 L-Glutamate + NADP+ <=> L-Glutamine + 2-Oxoglutarate + NADPH + H+ (R00114, EC 1.4.1.13). Catalysed by glutamate synthase (NADPH) large chain: gltB.
  Formamide => Ammonia + Formate. Formamide + H2O <=> Formate + Ammonia (R00524, EC 3.5.1.49). Catalysed by formamidase: fmdA (ACOAPY_04565).
